DTDP-L-rhamnose biosynthesis in Magnetofaba australis IT-1

Class: Carbohydrate biosynthesis. Proteins placed by automatic annotation (unreviewed entries).

Member: dTDP-4-dehydrorhamnose 3,5-epimerase (EC 5.1.3.13). Genes: MAIT1_03533 (A0A1Y2K721)
  dTDP-4-dehydro-6-deoxy-alpha-D-glucose = dTDP-4-dehydro-beta-L-rhamnose [RHEA:16969]
Member: dTDP-4-dehydrorhamnose reductase (EC 1.1.1.133). Genes: MAIT1_03532 (A0A1Y2K6R0)
  dTDP-beta-L-rhamnose + NADP(+) = dTDP-4-dehydro-beta-L-rhamnose + NADPH + H(+) [RHEA:21796]
Other members. Genes: rmlB (MAIT1_02418, A0A1Y2K2N6)
